Methylglyoxal degradation in Luteimonas chenhongjianii

Class: Secondary metabolite metabolism. Proteins placed by automatic annotation (unreviewed entries).

Sub-pathway: (R)-lactate from methylglyoxal
Step 2 of 2: hydroxyacylglutathione hydrolase (EC 3.1.2.6). Genes: gloB (CNR27_07755, A0A290XE44)
  an S-(2-hydroxyacyl)glutathione + H2O = a 2-hydroxy carboxylate + glutathione + H(+) [RHEA:21864]

Not placed at a step:
Other members. Genes: gloA (CNR27_14345, A0A290XHP4)
